Organism: Flavobacterium silvisoli. Proteins placed by automatic annotation (unreviewed entries).

Sub-pathway: heme A from heme O
Step 1 of 1: heme a synthase (EC 1.17.99.9). Genes: ctaA (EZL74_08290, A0A4Q9YY36)
  Fe(II)-heme o + 2 A + H2O = Fe(II)-heme a + 2 AH2 [RHEA:63388]

Pathway: heme A biosynthesis (porphyrin-containing compound metabolism) in Flavobacterium silvisoli.
